EMBL GEMs Youngiibacter fragilis 232 1: Transport, Outer Membrane Porin
Organism: Youngiibacter fragilis 232 1
38 reactions and 1 gene.
The model file names no subsystems; reactions are grouped by the subsystem or pathway that their identifiers have in BiGG, VMH, KEGG or MetaCyc, so a group may be only a fragment of its pathway.

- 3 Hydroxyphenylacetic acid [extracellular space] ⇌ 3 Hydroxyphenylacetic acid [periplasm]. 3 hydroxyphenylacetic acid transport via diffusion extracellular to periplasm, encoded by WP_023863483.1.
- L-alanine-D-glutamate-meso-2,6-diaminoheptanedioate [extracellular space] ⇌ L-alanine-D-glutamate-meso-2,6-diaminoheptanedioate [periplasm]. LalaDgluMdap (tripeptide) transport via diffusion (extracellular to periplasm), no gene assigned.
- Acetoacetate [extracellular space] ⇌ Acetoacetate [periplasm]. Acetoacetate transport via diffusion (extracellular to periplasm), no gene assigned.
- N-Acetyl-D-glucosamine [extracellular space] ⇌ N-Acetyl-D-glucosamine [periplasm]. N-Acetyl-D-glucosamine transport via diffusion (extracellular to periplasm), no gene assigned.
- Adenine [extracellular space] ⇌ Adenine [periplasm]. Adenine transport via diffusion (extracellular to periplasm), no gene assigned.
- Agmatine [extracellular space] ⇌ Agmatine [periplasm]. Agmatine transport via diffusion (extracellular to periplasm), no gene assigned.
- N-Acetyl-D-glucosamine(anhydrous)N-Acetylmuramic acid [extracellular space] ⇌ N-Acetyl-D-glucosamine(anhydrous)N-Acetylmuramic acid [periplasm]. GlcNAc-anhMurNAc transport via diffusion (extracellular to periplasm), no gene assigned.
- L-Arginine [extracellular space] ⇌ L-Arginine [periplasm]. L-arginine transport via diffusion (extracellular to periplasm), no gene assigned.
- L-Ascorbate [extracellular space] ⇌ L-Ascorbate [periplasm]. L-ascorbate transport via diffusion (extracellular to periplasm), no gene assigned.
- L-Aspartate [extracellular space] ⇌ L-Aspartate [periplasm]. L-aspartate transport via diffusion (extracellular to periplasm), no gene assigned.
- Butyrate (n-C4:0) [extracellular space] ⇌ Butyrate (n-C4:0) [periplasm]. Butyrate transport via diffusion (extracellular to periplasm), no gene assigned.
- Cadmium [extracellular space] ⇌ Cadmium [periplasm]. Cadmium (Cd+2) transport via diffusion (extracellular to periplasm), no gene assigned.
- Choline [extracellular space] ⇌ Choline [periplasm]. Choline transport via diffusion (extracellular to periplasm), no gene assigned.
- Cellobiose [extracellular space] ⇌ Cellobiose [periplasm]. Cellobiose transport transport via diffusion extracellular to periplasm, encoded by WP_023863483.1.
- Cellobiose [periplasm] → Cellobiose [cytosol]. Cellobiose transport via permease, no gene assigned.
- Cu+ [extracellular space] ⇌ Cu+ [periplasm]. Copper (Cu+1) transport via diffusion (extracellular to periplasm), no gene assigned.
- D Arabinose [extracellular space] ⇌ D Arabinose [periplasm]. D-arabinose transport via diffusion (extracellular to periplasm), encoded by WP_023863483.1.
- Decanoate (n-C10:0) [extracellular space] ⇌ Decanoate (n-C10:0) [periplasm]. Decanoate transport via diffusion (extracellular to periplasm), no gene assigned.
- Sn-Glycero-3-phosphoethanolamine [extracellular space] ⇌ Sn-Glycero-3-phosphoethanolamine [periplasm]. Glycero-3-phosphoethanolamine transport via diffusion (extracellular to periplasm), no gene assigned.
- Glycerophosphoglycerol [extracellular space] ⇌ Glycerophosphoglycerol [periplasm]. Glycerophoglycerol transport via diffusion (extracellular to periplasm), no gene assigned.
- Beta D-Galactose [extracellular space] ⇌ Beta D-Galactose [periplasm]. Beta D-galactose transport via diffusion (extracellular to periplasm), no gene assigned.
- D-Glucose [extracellular space] ⇌ D-Glucose [periplasm]. Glucose transport via diffusion (extracellular to periplasm), no gene assigned.
- H2O [extracellular space] ⇌ H2O [periplasm]. H2O transport via diffusion (extracellular to periplasm), spontaneous (no gene).
- Hydrogen sulfide [extracellular space] ⇌ Hydrogen sulfide [periplasm]. H2s transport via diffusion (extracellular to periplasm), no gene assigned.
- Isocitrate [extracellular space] ⇌ Isocitrate [periplasm]. Citrate transport via diffusion extracellular to periplasm, no gene assigned.
- Indole [extracellular space] ⇌ Indole [periplasm]. Indole transport via diffusion (extracellular to periplasm), no gene assigned.
- D-Malate [extracellular space] ⇌ D-Malate [periplasm]. D-Malate transport via diffusion (extracellular to periplasm), no gene assigned.
- Magnesium [extracellular space] ⇌ Magnesium [periplasm]. Magnesium (Mg+2) transport via diffusion (extracellular to periplasm), no gene assigned.
- Ammonium [extracellular space] ⇌ Ammonium [periplasm]. Ammonia transport via diffusion (extracellular to periplasm), spontaneous (no gene).
- Phosphate [extracellular space] ⇌ Phosphate [periplasm]. Phosphate transport via diffusion (extracellular to periplasm), no gene assigned.
- Propionate (n-C3:0) [extracellular space] ⇌ Propionate (n-C3:0) [periplasm]. Propionate transport via diffusion, no gene assigned.
- L-Prolinylglycine [extracellular space] ⇌ L-Prolinylglycine [periplasm]. L-Prolinylglycine transport via diffusion (extracellular to periplasm), no gene assigned.
- Psicoselysine [extracellular space] ⇌ Psicoselysine [periplasm]. Psicoselysine transporter via diffusion (extracellular), no gene assigned.
- Putrescine [extracellular space] ⇌ Putrescine [periplasm]. Putrescine transport via diffusion (extracellular to periplasm), no gene assigned.
- Pyruvate [extracellular space] ⇌ Pyruvate [periplasm]. Pyruvate transport via diffusion (extracellular to periplasm), no gene assigned.
- D-Ribose [extracellular space] ⇌ D-Ribose [periplasm]. Ribose transport via diffusion (extracellular to periplasm), no gene assigned.
- Sucrose [extracellular space] ⇌ Sucrose [periplasm]. Sucrose transport transport via diffusion (extracellular to periplasm), no gene assigned.
- Sucrose [periplasm] → Sucrose [cytosol]. Sucrose transport via permease, no gene assigned.